Tetrahydrofolate interconversion in Neptunicella marina

Class: One-carbon metabolism. Proteins placed by automatic annotation (unreviewed entries).

Member: glycine hydroxymethyltransferase (EC 2.1.2.1). Genes: glyA (H8B19_12825, A0A8J6IWH9)
  (6R)-5,10-methylene-5,6,7,8-tetrahydrofolate + glycine + H2O = (6S)-5,6,7,8-tetrahydrofolate + L-serine [RHEA:15481]
Member: methylenetetrahydrofolate reductase (NADH) (EC 1.5.1.54); methylenetetrahydrofolate reductase [NAD(P)H] (EC 1.5.1.20). Genes: metF (H8B19_09070, A0A8J6LY55)
  (6S)-5-methyl-5,6,7,8-tetrahydrofolate + NAD(+) = (6R)-5,10-methylene-5,6,7,8-tetrahydrofolate + NADH + H(+) [RHEA:19821]
Member: methylenetetrahydrofolate dehydrogenase (NADP(+)) (EC 1.5.1.5); methenyltetrahydrofolate cyclohydrolase (EC 3.5.4.9). Genes: folD (H8B19_11205, A0A8J6M5C7)
  (6R)-5,10-methylene-5,6,7,8-tetrahydrofolate + NADP(+) = (6R)-5,10-methenyltetrahydrofolate + NADPH [RHEA:22812]
  (6R)-5,10-methenyltetrahydrofolate + H2O = (6R)-10-formyltetrahydrofolate + H(+) [RHEA:23700]
